Pathway: Protein export - Kwoniella shandongensis
KEGG pathway ksn03060
Organism: Kwoniella shandongensis (Eukaryotes > Fungi > Basidiomycetes > Tremellomycetes)
The steps and any description are KEGG's general ones. This genome's genes are matched to them by orthology.
Only part of this genome's gene assignments is listed here.
Class: Genetic Information Processing > Folding, sorting and degradation

Genes
CI109_106797 (43586247): arsenite/tail-anchored protein-transporting ATPase [K01551; EC 7.3.2.7, 7.3.-.-]
CI109_104907 (43591916): signal recognition particle subunit SRP14 [K03104]
CI109_106129 (43589033): signal recognition particle subunit SRP19 [K03105]
CI109_103514 (43589881): signal recognition particle subunit SRP54 [K03106; EC 3.6.5.4]
CI109_107330 (43590039): signal recognition particle subunit SRP68 [K03107]
CI109_100269 (43587186): signal recognition particle subunit SRP72 [K03108]
CI109_104788 (43592164): YidC/Oxa1 family membrane protein insertase [K03217]
CI109_101892 (43592055): protein transport protein SEC61 subunit gamma and related proteins [K07342]
CI109_103276 (43591343): protein transport protein SEC61 subunit beta [K09481]
CI109_103122 (43585614): endoplasmic reticulum chaperone BiP [K09490; EC 5.6.1.10]
CI109_102534 (43591142): translocation protein SEC63 [K09540]
CI109_102386 (43588592): mitochondrial inner membrane protease subunit 1 [K09647; EC 3.4.21.-]
CI109_100521 (43592652): mitochondrial inner membrane protease subunit 2 [K09648; EC 3.4.21.-]
CI109_100086 (43592548): protein transport protein SEC61 subunit alpha [K10956]
CI109_100182 (43591073): signal recognition particle receptor subunit beta [K12272]
CI109_100060 (43591258): translocation protein SEC62 [K12275]
CI109_103776 (43585828): signal peptidase complex subunit 2 [K12947; EC 3.4.-.-]
CI109_103123 (43585615): signal peptidase complex subunit 3 [K12948; EC 3.4.-.-]
CI109_105271 (43587414): signal recognition particle receptor subunit alpha [K13431]
CI109_101638 (43586538): small glutamine-rich tetratricopeptide repeat-containing protein alpha [K16365]
CI109_105142 (43587281): Golgi to ER traffic protein 4 [K23387]
CI109_100622 (43588754): SRP-independent targeting protein 2 [K27164]
CI109_102585 (43590462): SRP-independent targeting protein 3 [K27165]
